EMBL GEMs Nocardia takedensis NBRC 100417: Starch and sucrose metabolism
Organism: Nocardia takedensis NBRC 100417
3 reactions and 3 genes.
The model file names no subsystems; reactions are grouped by the subsystem or pathway that their identifiers have in BiGG, VMH, KEGG or MetaCyc, so a group may be only a fragment of its pathway.

1. Beta-glucosidase, EC 3.2.1.74
   H2O + Cellobiose => 2 D-Glucose  (cytosol)
   Genes: WP_040713944.1

2. Alpha glucosidase, EC 3.2.1.20
   H2O + Maltose => 2 D-Glucose  (cytosol)
   Genes: WP_063719839.1

3. Maltose phosphorylase, EC 2.4.1.8
   Maltose + Phosphate => D-Glucose + Beta D Glucose 1 phosphate  (cytosol)
   Genes: WP_040707484.1

Genes: WP_040713944.1, WP_063719839.1, WP_040707484.1